Cell wall organisation > hemicellulose > xyloglucan > modification and degradation > alpha-L-fucosidase (FXG)
Beta vulgaris, MapMan bin assignment (PLAZA 5.0)

Identifier: 21.2.1.2.7
Parent bin: Cell wall organisation > hemicellulose > xyloglucan > modification and degradation

Genes assigned to this bin (2):
- EL10Ac6g13860
- EL10Ac6g13864
